L-alanine degradation via transaminase pathway in Saitozyma podzolica

Class: Amino-acid degradation. Proteins placed by automatic annotation (unreviewed entries).

Other members. Genes: EHS25_003834 (A0A427Y3N4)
